# Selenocompound metabolism - Mixta hanseatica
KEGG pathway mhan00450
Organism: Mixta hanseatica (Prokaryotes > Bacteria > Enterobacteria > Mixta)
Genes are placed on KEGG's reference pathway by orthology. The organism may not use every step.
Only part of this genome's gene assignments is listed here.
Class: Metabolism > Metabolism of other amino acids

Reactions
* L-Selenocysteine => L-Alanine + Hydrogen selenide. L-Selenocysteine + Reduced acceptor <=> Hydrogen selenide + L-Alanine + Acceptor (R03599, EC 4.4.1.16). Catalysed by cysteine desulfurase / selenocysteine lyase: sufS (K6958_09945).
* L-Seryl-tRNA(Sec) + Selenophosphoric acid => L-Selenocysteinyl-tRNA(Sec). L-Seryl-tRNA(Sec) + Selenophosphoric acid <=> L-Selenocysteinyl-tRNA(Sec) + Orthophosphate (R08219, EC 2.9.1.1). Catalysed by L-seryl-tRNA(Ser) seleniumtransferase: K6958_17760.
* Selenate => Adenylyl selenate. ATP + Selenate <=> Diphosphate + Adenylyl selenate (R04929, EC 2.7.7.4). Catalysed by sulfate adenylyltransferase subunit 1: cysN (K6958_16305); sulfate adenylyltransferase subunit 2: cysD (K6958_16310).
* L-Selenocysteine => L-Selenocystathionine. O-Phosphorylhomoserine + L-Selenocysteine <=> L-Selenocystathionine + Orthophosphate (R04944, EC 2.5.1.48). Catalysed by cystathionine gamma-synthase: metB (K6958_19485).
* L-Selenocystathionine => Selenohomocysteine. L-Selenocystathionine + H2O <=> Selenohomocysteine + Ammonia + Pyruvate (R04941, EC 4.4.1.13). Catalysed by cysteine-S-conjugate beta-lyase: metC (K6958_17330); cysteine-S-conjugate beta-lyase: K6958_12115.
* Selenohomocysteine => L-Selenomethionine. Selenohomocysteine + 5-Methyltetrahydropteroyltri-L-glutamate <=> L-Selenomethionine + Tetrahydropteroyltri-L-glutamate (R09365, EC 2.1.1.13, 2.1.1.14). Catalysed by 5-methyltetrahydrofolate--homocysteine methyltransferase: metH (K6958_18670); 5-methyltetrahydropteroyltriglutamate--homocysteine methyltransferase: metE (K6958_19000).
* L-Selenomethionine => Methaneselenol. L-Selenomethionine + H2O <=> Methaneselenol + Ammonia + 2-Oxobutanoate (R04770, EC 4.4.1.11). Catalysed by methionine-gamma-lyase: K6958_04220.
* L-Selenomethionine => Selenomethionyl-tRNA(Met). ATP + L-Selenomethionine + tRNA(Met) <=> AMP + Diphosphate + Selenomethionyl-tRNA(Met) (R04773, EC 6.1.1.10). Catalysed by methionyl-tRNA synthetase: metG (K6958_13400).
* L-Selenocysteine => L-Selenocystathionine. O-Succinyl-L-homoserine + L-Selenocysteine <=> L-Selenocystathionine + Succinate (R04946, EC 2.5.1.48). Catalysed by cystathionine gamma-synthase: metB.
* Selenate => Selenite. Selenite + H2O + Ferricytochrome c <=> Selenate + Ferrocytochrome c (R07229, EC 1.97.1.9). Catalysed by putative selenate reductase: ygfK (K6958_05375).
* Selenite => Hydrogen selenide. Hydrogen selenide + 3 NADP+ + 3 H2O <=> Selenite + 3 NADPH + 5 H+ (R03596, EC 1.8.1.9). Catalysed by thioredoxin reductase (NADPH): trxB (K6958_07745).
* Methylselenic acid => Methaneselenol. 2 NADPH + 2 H+ + Methylselenic acid <=> 2 NADP+ + 2 H2O + Methaneselenol (R09372, EC 1.8.1.9). Catalysed by thioredoxin reductase (NADPH): trxB.
